Fatty acid biosynthesis in Chryseobacterium piscium

Class: Lipid metabolism. Proteins placed by automatic annotation (unreviewed entries).

Member: beta-ketoacyl-[acyl-carrier-protein] synthase III (EC 2.3.1.180). Genes: fabH (DRF62_16200, A0A3D9BER2)
  malonyl-[ACP] + acetyl-CoA + H(+) = 3-oxobutanoyl-[ACP] + CO2 + CoA [RHEA:12080]
Member: 3-oxoacyl-[acyl-carrier-protein] reductase (EC 1.1.1.100). Genes: fabG (DRF62_05335, A0A3D9BR56)
  a (3R)-hydroxyacyl-[ACP] + NADP(+) = a 3-oxoacyl-[ACP] + NADPH + H(+) [RHEA:17397]
Member: beta-ketoacyl-[acyl-carrier-protein] synthase I (EC 2.3.1.41); beta-ketoacyl-[acyl-carrier-protein] synthase II (EC 2.3.1.179). Genes: fabF (DRF62_18710, A0A3D9BB11), fabF (DRF62_00390, A0A3D9BV87)
  a fatty acyl-[ACP] + malonyl-[ACP] + H(+) = a 3-oxoacyl-[ACP] + holo-[ACP] + CO2 [RHEA:22836]
  (9Z)-hexadecenoyl-[ACP] + malonyl-[ACP] + H(+) = 3-oxo-(11Z)-octadecenoyl-[ACP] + holo-[ACP] + CO2 [RHEA:55040]
Other members. Genes: acpP (DRF62_18715, A0A3D9BBU3), DRF62_12560 (A0A3D9BJL2)
